Inorganic Ion Transport and Metabolism in Ignicoccus hospitalis KIN4/I
Subsystem of KBase model GCF_000017945.1, a genome-scale metabolic model of Ignicoccus hospitalis KIN4/I. It holds 5 reactions and 7 genes.
The model file names no subsystems; reactions are grouped by the subsystem or pathway that their identifiers have in BiGG, VMH, KEGG or MetaCyc, so a group may be only a fragment of its pathway.

reaction | equation | compartment | EC | gene rule | PMID
iron (II) transport via ABC system | H2O [cytosol] + ATP [cytosol] + Fe2+ [extracellular space] => ADP [cytosol] + Phosphate [cytosol] + H+ [cytosol] + Fe2+ [cytosol] | several | - | feoB [IGNI_RS05155] | -
phosphate-transporting ATPase | H2O [cytosol] + ATP [cytosol] + Phosphate [extracellular space] <=> ADP [cytosol] + 2 Phosphate [cytosol] + H+ [cytosol] | several | 3.6.3.27, 3.A.1.7.-, 7.3.2.1 | pstS [IGNI_RS05015] and IGNI_RS00570 and pstC [IGNI_RS00575] and pstB [IGNI_RS00565] | -
zinc transport via ABC system | H2O [cytosol] + ATP [cytosol] + Zn2+ [extracellular space] => ADP [cytosol] + Phosphate [cytosol] + Zn2+ [cytosol] + H+ [cytosol] | several | 3.A.1.15.-, 7.2.2.s | IGNI_RS00620 and IGNI_RS04700 | -
ATP phosphohydrolase (ferric-ion-transporting) | H2O [cytosol] + ATP [cytosol] + fe3 [extracellular space] => ADP [cytosol] + Phosphate [cytosol] + H+ [cytosol] + fe3 [cytosol] | several | 3.6.3.30, 7.2.2.e | - | -
Hydrogen sulfide oxidation | Sulfate + H+ => 2 O2 + H2S | cytosol | - | - | -